Fatty acid biosynthesis in Streptomyces triticagri

Class: Lipid metabolism. Proteins placed by automatic annotation (unreviewed entries).

Member: beta-ketoacyl-[acyl-carrier-protein] synthase III (EC 2.3.1.180). Genes: fabH (DY218_15220, A0A372M4J9), fabH (DY218_15335, A0A372M4P9)
  malonyl-[ACP] + acetyl-CoA + H(+) = 3-oxobutanoyl-[ACP] + CO2 + CoA [RHEA:12080]
Member: 3-oxoacyl-[acyl-carrier-protein] reductase (EC 1.1.1.100). Genes: fabG (DY218_29635, A0A372LXR8), fabG (DY218_01895, A0A372MBN4)
  a (3R)-hydroxyacyl-[ACP] + NADP(+) = a 3-oxoacyl-[ACP] + NADPH + H(+) [RHEA:17397]
Member: beta-ketoacyl-[acyl-carrier-protein] synthase I (EC 2.3.1.41); beta-ketoacyl-[acyl-carrier-protein] synthase II (EC 2.3.1.179). Genes: fabF (DY218_15230, A0A372M4J4)
  a fatty acyl-[ACP] + malonyl-[ACP] + H(+) = a 3-oxoacyl-[ACP] + holo-[ACP] + CO2 [RHEA:22836]
  (9Z)-hexadecenoyl-[ACP] + malonyl-[ACP] + H(+) = 3-oxo-(11Z)-octadecenoyl-[ACP] + holo-[ACP] + CO2 [RHEA:55040]
Other members. Genes: acpP (DY218_15225, A0A372M5W9)
